CTP biosynthesis via de novo pathway in Collinsella aerofaciens ATCC 25986

Class: Pyrimidine metabolism. Proteins placed by automatic annotation (unreviewed entries).

Sub-pathway: UDP from UMP (UMPK route)
Step 1 of 1: UMP kinase (EC 2.7.4.22). Genes: pyrH (GXM19_03195, A0A8B6SYE8)
  UMP + ATP = UDP + ADP [RHEA:24400]

Sub-pathway: CTP from UDP
Step 2 of 2: CTP synthase (glutamine hydrolyzing) (EC 6.3.4.2). Genes: pyrG (GXM19_01040, A4E7G7)
  UTP + L-glutamine + ATP + H2O = CTP + L-glutamate + ADP + phosphate + 2 H(+) [RHEA:26426]
  UTP + NH4(+) + ATP = CTP + ADP + phosphate + 2 H(+) [RHEA:16597]
  L-glutamine + H2O = L-glutamate + NH4(+) [RHEA:15889]
